A KEGG organism pathway
Organism: Flavobacterium johnsoniae UW101 (Prokaryotes > Bacteria > Bacteroidota > Flavobacterium)
Projected from a reference pathway through KEGG orthologs, so not all of it need apply to this organism.

[Interactions and regulation (reference wiring, genes placed by orthology)]
Lipopolysaccharide is linked to the complex of Fjoh_0325 [wzt] + Fjoh_0327 [wzm] (relation type not given).
Molybdate is linked to Fjoh_2622 [modF] (relation type not given).
Lipoprotein is linked to the complex of Fjoh_2454 [lolD] + Fjoh_0483 [lolC_E_F]/Fjoh_1070 [lolC_E_F] (relation type not given).
Lipopolysaccharide is linked to the complex of Fjoh_0285 [lptB] + Fjoh_0044 [lptG] + Fjoh_2110 [lptF] (relation type not given).
L-Valine/L-Leucine/L-Isoleucine is linked to Fjoh_4049 [livK] (relation type not given).
D-Methionine is linked to the complex of Fjoh_3986 [metN] + Fjoh_3985 [metI] + Fjoh_3984 [metQ] (relation type not given).
Phospholipid is linked to the complex of Fjoh_0450 [mlaF]/Fjoh_4315 [mlaF] + Fjoh_0449 [mlaE]/Fjoh_4314 [mlaE] + Fjoh_4316 [mlaD]/Fjoh_4584 [mlaD] (relation type not given).

[Genes]
Fjoh_2622: ABC transporter related [K05776]
Fjoh_4316: Mammalian cell entry related domain protein [K02067]
Fjoh_4584: Mammalian cell entry related domain protein [K02067]
Fjoh_0449: protein of unknown function DUF140 [K02066]
Fjoh_4314: protein of unknown function DUF140 [K02066]
Fjoh_0450: ABC transporter related [K02065]
Fjoh_4315: ABC transporter related [K02065]
Fjoh_4049: hypothetical protein [K01999]
Fjoh_3984: lipoprotein, YaeC family [K02073]
Fjoh_3985: binding-protein-dependent transport systems inner membrane component [K02072]
Fjoh_3986: ABC transporter, ATPase subunit [K02071]
Fjoh_0327: ABC-2 type transporter [K09690]
Fjoh_0325: ABC transporter related [K09691; EC 7.5.2.14]
Fjoh_0483: protein of unknown function DUF214 [K09808]
Fjoh_1070: protein of unknown function DUF214 [K09808]
Fjoh_2454: ABC transporter related [K09810; EC 7.6.2.-]
Fjoh_2110: permease YjgP/YjgQ family protein [K07091]
Fjoh_0044: permease YjgP/YjgQ family protein [K11720]
Fjoh_0285: ABC transporter related [K06861; EC 7.5.2.5]
ftsX (Fjoh_0567): FtsX [K09811]
Fjoh_2245: ABC transporter related [K09812]
Fjoh_0115: ABC transporter related [K11085; EC 7.5.2.6]
Fjoh_2200: ABC transporter related [K18889]
Fjoh_4668: ABC transporter, transmembrane region [K18890]
bacteriocin-processing peptidase (Fjoh_1164): ABC transporter related [K20344]

Name of this pathway: ABC transporters - Flavobacterium johnsoniae UW101
KEGG pathway fjo02010
Class: Environmental Information Processing > Membrane transport
